Organism: Carica papaya
Source: PapayaCyc enzyme list, placed on PMN pathways by enzyme name (computationally predicted pathway/genome database)

Steps:
1. oleoyl-CoA + a glycerolipid <=> a [glycerolipid]-oleate + coenzyme A (EC 2.3.1.23)
   no enzyme is linked to this step in the database
2. a [glycerolipid]-oleate + 2 reduced ferredoxin [iron-sulfur] cluster + dioxygen + 2 H+ => a [glycerolipid]-linoleate + 2 oxidized ferredoxin [iron-sulfur] cluster + 2 H2O (EC 1.14.19.23)
   no enzyme is linked to this step in the database
3. a [glycerolipid]-oleate + 2 ferrocytochrome b5 + dioxygen + 2 H+ => a [glycerolipid]-linoleate + 2 ferricytochrome b5 + 2 H2O (EC 1.14.19.22)
   enzyme: oleoyl-lipid 12-desaturase, encoded by EVM.TU.SUPERCONTIG_46.146, EVM.TU.SUPERCONTIG_85.70
   follows step 1
4. a [glycerolipid]-linoleate + coenzyme A => linoleoyl-CoA + a glycerolipid (EC 2.3.1.23)
   no enzyme is linked to this step in the database
   follows step 2

Genes (2): EVM.TU.SUPERCONTIG_46.146, EVM.TU.SUPERCONTIG_85.70

This is the pathway linoleate biosynthesis I (plants)

Identifier: PWY-5995
Pathway class: Linoleate Biosynthesis
Linked pathways: oleoyl-CoA -> oleate biosynthesis I (plants); a [glycerolipid]-linoleate -> α-linolenate biosynthesis I (plants and red algae)
Evidence in the reference record: curator inference

Summary (from the reference record of this pathway):
Linoleate (18:2) is a polyunsaturated fatty acid that is abundant in many vegetable oils, especially safflower and sunflower oils. It is an essential dietary requirement for all mammals that lack the delta12 desaturase that produces it. Linolenate (18:3), a further desaturated form from linoleate is the precursor of plant hormone jasmonic acids. Linoleate is derived from oleate (18:1). The second double bound was inserted after oleate is attached to lipids (see glycolipid desaturation, phospholipid desaturation). As depicted here, free oleate after released from oleoyl-[acp], is activated as oleoyl-CoA. Oleoyl-CoA is then incorporated into lipids and is further desaturated to linoleoyl groups.
